Urea degradation in Paenibacillus lautus

Class: Nitrogen metabolism. Proteins placed by automatic annotation (unreviewed entries).

Sub-pathway: CO(2) and NH(3) from urea (urease route)
Step 1 of 1: urease (EC 3.5.1.5). Genes: ureA (D5F53_15075, A0A385TPA5), ureC (D5F53_15080, A0A385TTR5)
  urea + 2 H2O + H(+) = hydrogencarbonate + 2 NH4(+) [RHEA:20557]
